# Coenzyme metabolism > biotin biosynthesis > 7-keto-8-aminopelargonic acid (KAPA) synthase

Organism: Beta vulgaris
Source: MapMan bin assignment (PLAZA 5.0)

Genes assigned to this bin (2):
- EL10Ac2g04175
- EL10Ac7g17596

Identifier: 7.6.1
Parent bin: Coenzyme metabolism > biotin biosynthesis
